A KEGG organism pathway
Organism: Liquorilactobacillus hordei (Prokaryotes > Bacteria > Bacilli > Liquorilactobacillus)
The steps and any description are KEGG's general ones. This genome's genes are matched to them by orthology.

Reactions:
- di-trans,poly-cis-Undecaprenyl diphosphate => di-trans,poly-cis-Undecaprenyl phosphate. di-trans,poly-cis-Undecaprenyl diphosphate + H2O <=> di-trans,poly-cis-Undecaprenyl phosphate + Orthophosphate (R05627, EC 3.6.1.27). Catalysed by undecaprenyl-diphosphatase: BSQ49_11335.
- D-Alanine + (DAG)1 (Glc)2 (GlcNAc)1 (Gro)2 (*)1 (P)2 => (Ala)1 (DAG)1 (Glc)2 (GlcNAc)1 (Gro)2 (*)1 (P)2. ATP + D-Alanine + G13185 <=> AMP + Diphosphate + G13186 (R12812, EC 6.1.1.13). Catalysed by D-alanine--poly(phosphoribitol) ligase subunit 1: BSQ49_03760; D-alanine transfer protein: BSQ49_03775; D-alanine--poly(phosphoribitol) ligase subunit 2: BSQ49_03770.
- D-Alanine + (DAG)1 (Gal)2 (Glc)1 (Gro)2 (*)1 (P)2 => (Ala)1 (DAG)1 (Gal)2 (Glc)1 (Gro)2 (*)1 (P)2. ATP + D-Alanine + G13192 <=> AMP + Diphosphate + G13193 (R12904, EC 6.1.1.13). Catalysed by D-alanine--poly(phosphoribitol) ligase subunit 1: BSQ49_03760; D-alanine transfer protein: BSQ49_03775; D-alanine--poly(phosphoribitol) ligase subunit 2: BSQ49_03770.
- UDP-N-acetyl-D-glucosamine + di-trans,poly-cis-Undecaprenyl phosphate => N-Acetyl-alpha-D-glucosaminyl-diphospho-ditrans,octacis-undecaprenol. UDP-N-acetyl-D-glucosamine + di-trans,poly-cis-Undecaprenyl phosphate <=> N-Acetyl-alpha-D-glucosaminyl-diphospho-ditrans,octacis-undecaprenol + UMP (R12859, EC 2.7.8.33). Catalysed by UDP-GlcNAc:undecaprenyl-phosphate/decaprenyl-phosphate GlcNAc-1-phosphate transferase: BSQ49_03000.
- N-Acetyl-alpha-D-glucosaminyl-diphospho-ditrans,octacis-undecaprenol + UDP-N-acetyl-D-mannosamine => N-Acetyl-beta-D-mannosaminyl-(1->4)-N-acetyl-alpha-D-glucosaminyl-diphospho-ditrans,octacis-undecaprenol. UDP-N-acetyl-D-mannosamine + N-Acetyl-alpha-D-glucosaminyl-diphospho-ditrans,octacis-undecaprenol <=> N-Acetyl-beta-D-mannosaminyl-(1->4)-N-acetyl-alpha-D-glucosaminyl-diphospho-ditrans,octacis-undecaprenol + UDP (R06129, EC 2.4.1.187). Catalysed by N-acetylglucosaminyldiphosphoundecaprenol N-acetyl-beta-D-mannosaminyltransferase: BSQ49_02680.
- D-Alanine + alpha-Glycosylated WTA => (Ala)1 (Glc)1 (GlcNAc)1 (Gro)2 (ManNAc)1 (*)1 (P)2 (PP-Und)1. ATP + D-Alanine + alpha-Glycosylated WTA <=> AMP + Diphosphate + G13180 (R12863, EC 6.1.1.13). Catalysed by D-alanine--poly(phosphoribitol) ligase subunit 1: BSQ49_03760; D-alanine transfer protein: BSQ49_03775; D-alanine--poly(phosphoribitol) ligase subunit 2: BSQ49_03770.
- D-Alanine + beta-Glycosylated WTA => (Ala)1 (Glc)1 (GlcNAc)1 (Gro)1 (ManNAc)1 (Rib-ol)2 (*)1 (P)3 (PP-Und)1. ATP + D-Alanine + beta-Glycosylated WTA <=> AMP + Diphosphate + G13171 (R12867, EC 6.1.1.13). Catalysed by D-alanine--poly(phosphoribitol) ligase subunit 1: BSQ49_03760; D-alanine transfer protein: BSQ49_03775; D-alanine--poly(phosphoribitol) ligase subunit 2: BSQ49_03770.
- D-Alanine + alpha-O-GlcNAcylated WTA => (Ala)1 (GlcNAc)2 (Gro)2 (ManNAc)1 (Rib-ol)1 (*)1 (P)3 (PP-Und)1. ATP + D-Alanine + alpha-O-GlcNAcylated WTA <=> AMP + Diphosphate + G13175 (R12871, EC 6.1.1.13). Catalysed by D-alanine--poly(phosphoribitol) ligase subunit 1: BSQ49_03760; D-alanine transfer protein: BSQ49_03775; D-alanine--poly(phosphoribitol) ligase subunit 2: BSQ49_03770.
- D-Alanine + beta-O-GlcNAcylated WTA => (Ala)1 (GlcNAc)2 (Gro)2 (ManNAc)1 (Rib-ol)1 (*)1 (P)3 (PP-Und)1. ATP + D-Alanine + beta-O-GlcNAcylated WTA <=> AMP + Diphosphate + G13177 (R12873, EC 6.1.1.13). Catalysed by D-alanine--poly(phosphoribitol) ligase subunit 1: BSQ49_03760; D-alanine transfer protein: BSQ49_03775; D-alanine--poly(phosphoribitol) ligase subunit 2: BSQ49_03770.
- D-Alanine + (GlcNAc)2 (Gro)2 (ManNAc)1 (Rib-ol)1 (*)1 (P)3 (PP-Und)1 => (Ala)1 (GlcNAc)2 (Gro)2 (ManNAc)1 (Rib-ol)1 (*)1 (P)3 (PP-Und)1. ATP + D-Alanine + G13178 <=> AMP + Diphosphate + G13179 (R12875, EC 6.1.1.13). Catalysed by D-alanine--poly(phosphoribitol) ligase subunit 1: BSQ49_03760; D-alanine transfer protein: BSQ49_03775; D-alanine--poly(phosphoribitol) ligase subunit 2: BSQ49_03770.
- Phosphatidylglycerol + Glc2-DAG => GroP-Glc2DAG. Phosphatidylglycerol + Glc2-DAG <=> 1,2-Diacyl-sn-glycerol + GroP-Glc2DAG (R12900, EC 2.7.8.20). Catalysed by lipoteichoic acid synthase: BSQ49_08480, BSQ49_08720.
- Phosphatidylglycerol + GroP-Glc2DAG => Polyglycerolphosphate lipoteichoic acid. n Phosphatidylglycerol + GroP-Glc2DAG <=> n 1,2-Diacyl-sn-glycerol + Polyglycerolphosphate lipoteichoic acid (R12901). Catalysed by lipoteichoic acid synthase: BSQ49_08480, BSQ49_08720.
- UDP-D-glucose + 1,2-Diacyl-sn-glycerol => alpha-Glc-DAG. UDP-D-glucose + 1,2-Diacyl-sn-glycerol <=> UDP + alpha-Glc-DAG (R12902, EC 2.4.1.337). Catalysed by 1,2-diacylglycerol 3-alpha-glucosyltransferase: BSQ49_08740.
- UDP-D-galactose + alpha-Glc-DAG => GalGlc-DAG. UDP-D-galactose + alpha-Glc-DAG <=> UDP + GalGlc-DAG (R12903, EC 2.4.1.-). Catalysed by 1,2-diacylglycerol-3-alpha-glucose alpha-1,2-galactosyltransferase: BSQ49_08735.
- Phosphatidylglycerol + GroP-Gal-Glc-DAG => Polyglycerolphosphate lipoteichoic acid. n Phosphatidylglycerol + GroP-Gal-Glc-DAG <=> n 1,2-Diacyl-sn-glycerol + Polyglycerolphosphate lipoteichoic acid (R12813). Catalysed by lipoteichoic acid synthase: BSQ49_08480, BSQ49_08720.

Other genes on the map:
- BSQ49_01390: LytR family transcriptional regulator [K01005; EC 2.7.8.-]
- BSQ49_02715: LytR family transcriptional regulator [K01005; EC 2.7.8.-]
- BSQ49_04370: transcriptional regulator [K01005; EC 2.7.8.-]

The pathway described above: Teichoic acid biosynthesis - Liquorilactobacillus hordei
KEGG pathway lhw00552
Class: Metabolism > Glycan biosynthesis and metabolism
